Organism: Mesorhizobium japonicum MAFF 303099, genome GCF_000009625.1 (Alphaproteobacteria); 9 of 27 orthologous groups of one pathway present.

- FimT, Type IV pilus assembly protein FimT or FimU (COG4970): MAFF_RS27890 (WP_010914352.1, 157 aa)
- GspD, Type II/type III secretion systems/type IV pilus secretin GspD/PulD/PilQ/YscC/InvG/EscC/HrcC,GspD/ SctC family (COG1450): MAFF_RS25830 (WP_063825847.1, 233 aa), MAFF_RS27915 (WP_010914357.1, 708 aa)
- GspE, Type II secretion system/type IV pilus assembly ATPase GspE/PulE/PilB (COG2804): MAFF_RS27880 (WP_032928967.1, 547 aa)
- GspF, Type II secretion system/type IV pilus membrane platform protein GspF/PulF/PilC (COG1459): MAFF_RS27885 (WP_010914351.1, 405 aa)
- GspM, Type II secretion system/type IV pilus alignment protein GspM/PulM/PilN (COG3166): MAFF_RS27860 (WP_010914347.1, 349 aa)
- GspO, Type II secretion system/type IV prepilin peptidase GspO/PulO/PilD (COG1989): MAFF_RS27910 (WP_010914356.1, 164 aa)
- GspO, Type II secretion system/type IV prepilin peptidase GspO/PulO/PilD (COG2165): MAFF_RS27905 (WP_010914355.1, 156 aa)
- PulJ, Type II secretion system protein PulJ/XcpW (COG4795): MAFF_RS27895 (WP_080511955.1, 119 aa)
- PilF, Type IV pilus assembly pilotin PilF, contains TPR repeats (COG3063): MAFF_RS09035 (WP_157865949.1, 479 aa), MAFF_RS09305 (WP_010910646.1, 374 aa), MAFF_RS19135 (WP_162034358.1, 675 aa), MAFF_RS27355 (WP_010914249.1, 580 aa), MAFF_RS30300 (WP_044549725.1, 591 aa), MAFF_RS36110 (WP_010915812.1, 728 aa)
Not found in this genome: EpsS (COG6003), GspC (COG3031), GspL (COG4972), GspN (COG6001), GspS (COG6002), ComE (COG4796), PilO (COG3167), FimV (COG3170), PilA (COG4969), PilE (COG4968), PilJ (COG6004), PilT (COG2805), PilV (COG4967), PilW (COG4966), PilX (COG4726), PilY1 (COG3419), PilX2 (COG6006), PilY2 (COG6005)

Pathway or system: Type II secretion/Type IV pili.
